Organism: Ipomoea triloba

Inferred computationally, by protein orthology, from the curated rice pathway; names of forms and residue numbers follow that pathway's proteins.

Steps (the source gives no order):

Reaction 1: dihydrokaempferol + NADPH + H+ + O2 -> dihydroquercetin + NADP+ + H2O
Inputs: dihydrokaempferol + NADPH + H+ + O2
Outputs: dihydroquercetin + NADP+ + H2O
Location: cytosol
Enzyme or catalyst: Homologues of flavonoid-3-hydroxylase (LOC_OS10G16974.1), flavonoid 3'-monooxygenase activity (EC 1.14.14.82)
Where:
  dihydroquercetin = (+)-taxifolin
  Homologues of flavonoid-3-hydroxylase (LOC_OS10G16974.1) = any of itb09g28010, LOC116028975

Reaction 2: eriodictyol+O2+alpha-ketoglutarate->dihydroquercetin+CO2+succinate
Inputs: eriodictyol + O2 + 2OG
Outputs: dihydroquercetin + CO2 + SUCCA
Location: cytosol
Enzyme or catalyst: Homologues of Flavanone-3-hydroxylase, putative (LOC_Os04g56700.1), flavanone 3-dioxygenase activity (EC 1.14.11.9)
Where:
  2OG = 2-oxoglutarate(2-)
  SUCCA = succinate(2-)
  Homologues of Flavanone-3-hydroxylase, putative (LOC_Os04g56700.1) = any of LOC115998797, LOC116011765

Participating genes (4): LOC115998797, LOC116011765, LOC116028975, itb09g28010

These steps make up the pathway: Leucopelargonidin and leucocyanidin biosynthesis
Plant Reactome R-ITR-1119415

Part of: Secondary metabolism